Polypeptide chain elongation in Brevundimonas basaltis

Class: Protein biosynthesis. Proteins placed by automatic annotation (unreviewed entries).

Other members. Genes: efp (HNQ67_001681, A0A7W8HYA6)
